Organism: Streptococcus acidominimus. Proteins placed by automatic annotation (unreviewed entries).

Sub-pathway: malonyl-CoA from acetyl-CoA
Step 1 of 1: biotin carboxylase (EC 6.3.4.14). Genes: BU200_06685 (A0A1Q8ECQ0)
  N(6)-biotinyl-L-lysyl-[protein] + hydrogencarbonate + ATP = N(6)-carboxybiotinyl-L-lysyl-[protein] + ADP + phosphate + H(+) [RHEA:13501]
Step 1 of 1: acetyl-CoA carboxytransferase (EC 2.1.3.15). Genes: BU200_06695 (A0A1Q8ECQ3), accD (BU200_06690, A0A1Q8ECQ5)
  N(6)-carboxybiotinyl-L-lysyl-[protein] + acetyl-CoA = N(6)-biotinyl-L-lysyl-[protein] + malonyl-CoA [RHEA:54728]

Pathway: malonyl-CoA biosynthesis (lipid metabolism) in Streptococcus acidominimus.
